A KEGG organism pathway
Organism: Mycobacterium paraterrae (Prokaryotes > Bacteria > Actinomycetota > Mycobacterium)
Derived from the reference map by orthology, which does not show that the pathway is active here.

## Reactions
Dolichyl phosphate D-mannose + [Protein]-L-serine => (Man)1 (Ser/Thr)1. Dolichyl phosphate D-mannose + [Protein]-L-serine <=> Dolichyl phosphate + G13027 (R07620, EC 2.4.1.109). Catalysed by dolichyl-phosphate-mannose-protein mannosyltransferase: MKK62_04985.

Name of this pathway: Mannose type O-glycan biosynthesis - Mycobacterium paraterrae
KEGG pathway mpaa00515
Class: Metabolism > Glycan biosynthesis and metabolism
